# Teichoic acid biosynthesis - Sphingobacterium spiritivorum
KEGG pathway sspi00552
Organism: Sphingobacterium spiritivorum (Prokaryotes > Bacteria > Bacteroidota > Sphingobacterium)
Derived from the reference map by orthology, which does not show that the pathway is active here.
Class: Metabolism > Glycan biosynthesis and metabolism

Teichoic acids (TAs) are a class of cell surface glycopolymers found in the cell wall of Gram-positive bacteria. They are anionic polymers consisting of glycerol phosphate (GroP) or ribitol phosphate (RboP) repeat units linked by phosphodiester bonds. There are two types of teichoic acids: wall teichoic acid (WTA), which is attached to peptidoglycan by a disaccharide linkage unit, and lipoteichoic acid (LTA), which is attached to the plasma membrane by the Glc-DAG anchor. The repat units of both WTA and LTA may further be modified by glycosyl residues and/or D-alanine esters, generating structural variations.

## Reactions
di-trans,poly-cis-Undecaprenyl diphosphate => di-trans,poly-cis-Undecaprenyl phosphate. di-trans,poly-cis-Undecaprenyl diphosphate + H2O <=> di-trans,poly-cis-Undecaprenyl phosphate + Orthophosphate (R05627, EC 3.6.1.27). Catalysed by undecaprenyl-diphosphatase: I6J01_17765.
